EMBL GEMs Actinopolymorpha alba DSM 45243: Pentose phosphate pathway
Organism: Actinopolymorpha alba DSM 45243
10 reactions and 16 genes.
The model file names no subsystems; reactions are grouped by the subsystem or pathway that their identifiers have in BiGG, VMH, KEGG or MetaCyc, so a group may be only a fragment of its pathway.

1. 2-dehydro-3-deoxy-phosphogluconate aldolase, EC 4.1.2.55
   2-Dehydro-3-deoxy-D-gluconate 6-phosphate → Glyceraldehyde 3-phosphate + Pyruvate  (cytosol)
   Genes: WP_020574405.1

2. Transaldolase, EC 2.2.1.2
   Glyceraldehyde 3-phosphate + Sedoheptulose 7-phosphate ⇌ D-Erythrose 4-phosphate + D-Fructose 6-phosphate  (cytosol)
   Genes: WP_026256763.1

3. Sedoheptulose 1,7-bisphosphate D-glyceraldehyde-3-phosphate-lyase, EC 4.1.2.13
   Sedoheptulose 1,7-bisphosphate ⇌ Dihydroxyacetone phosphate + D-Erythrose 4-phosphate  (cytosol)
   Genes: WP_020575244.1

4. Transketolase, EC 2.2.1.1
   D-Erythrose 4-phosphate + D-Xylulose 5-phosphate ⇌ D-Fructose 6-phosphate + Glyceraldehyde 3-phosphate  (cytosol)
   Genes: WP_020573177.1 or WP_020580226.1

5. Transketolase, EC 2.2.1.1
   Alpha-D-Ribose 5-phosphate + D-Xylulose 5-phosphate ⇌ Glyceraldehyde 3-phosphate + Sedoheptulose 7-phosphate  (cytosol)
   Genes: WP_020573177.1 or WP_020580226.1

6. Glucose 6-phosphate dehydrogenase, EC 1.1.1.49
   D-Glucose 6-phosphate + NADP+ ⇌ 6-phospho-D-glucono-1,5-lactone + H+ + NADPH  (cytosol)
   Genes: WP_020573174.1 or WP_020580229.1

7. 6-phosphogluconolactonase, EC 3.1.1.31
   6-phospho-D-glucono-1,5-lactone + H2O → 6-Phospho-D-gluconate + H+  (cytosol)
   Genes: WP_020573172.1 or WP_084678121.1

8. Phosphogluconate dehydrogenase, EC 1.1.1.44
   6-Phospho-D-gluconate + NADP+ → CO2 + NADPH + D-Ribulose 5-phosphate  (cytosol)
   Genes: WP_020579819.1 or WP_020580228.1 or WP_051114009.1

9. Ribulose 5-phosphate 3-epimerase, EC 5.1.3.1
   D-Ribulose 5-phosphate ⇌ D-Xylulose 5-phosphate  (cytosol)
   Genes: WP_020573749.1

10. Ribose-5-phosphate isomerase, EC 5.3.1.6
   Alpha-D-Ribose 5-phosphate ⇌ D-Ribulose 5-phosphate  (cytosol)
   Genes: WP_020577303.1 or WP_020578699.1 or WP_026257859.1

Genes: WP_020574405.1, WP_020575244.1, WP_020573174.1, WP_020580229.1, WP_020579819.1, WP_020580228.1, WP_051114009.1, WP_020573172.1, WP_084678121.1, WP_020573749.1, WP_020577303.1, WP_020578699.1, WP_026257859.1, WP_026256763.1, WP_020573177.1, WP_020580226.1